Phospholipid metabolism in Pontibacter oryzae

Class: Lipid metabolism. Proteins placed by automatic annotation (unreviewed entries).

Member: acyl phosphate:glycerol-3-phosphate acyltransferase (EC 2.3.1.275). Genes: plsY (D1627_08840, A0A399RZ86)
  an acyl phosphate + sn-glycerol 3-phosphate = a 1-acyl-sn-glycero-3-phosphate + phosphate [RHEA:34075]
Member: phosphate acyltransferase (EC 2.3.1.274). Genes: plsX (D1627_15035, A0A399RTR3)
  a fatty acyl-[ACP] + phosphate = an acyl phosphate + holo-[ACP] [RHEA:42292]
